Organism: Mycolicibacterium neworleansense. Proteins placed by automatic annotation (unreviewed entries).

Sub-pathway: protein N(6)-(lipoyl)lysine from octanoyl-[acyl-carrier-protein]
Step 1 of 2: lipoyl(octanoyl) transferase (EC 2.3.1.181). Genes: lipB (BN2156_00589, A0A0H5RYG7)
  octanoyl-[ACP] + L-lysyl-[protein] = N(6)-octanoyl-L-lysyl-[protein] + holo-[ACP] + H(+) [RHEA:17665]
Step 2 of 2: lipoyl synthase (EC 2.8.1.8). Genes: lipA_1 (BN2156_00588, A0A0H5RIC0), lipA_2 (BN2156_03469, A0A0H5S5Z1)
  [[Fe-S] cluster scaffold protein carrying a second [4Fe-4S](2+) cluster] + N(6)-octanoyl-L-lysyl-[protein] + 2 oxidized [2Fe-2S]-[ferredoxin] + 2 S-adenosyl-L-methionine + 4 H(+) = [[Fe-S] cluster scaffold protein] + N(6)-[(R)-dihydrolipoyl]-L-lysyl-[protein] + 4 Fe(3+) + 2 hydrogen sulfide + 2 5'-deoxyadenosine + 2 L-methionine + 2 reduced [2Fe-2S]-[ferredoxin] [RHEA:16585]

Pathway: protein lipoylation via endogenous pathway (protein modification) in Mycolicibacterium neworleansense.
